Organism: Rattus norvegicus (translated from human by orthology)
Modification: phosphorylation
Evidence: text mining, prediction, high-throughput screens or automatic expansion of pathway diagrams; not curated as such by hand; the effect may be indirect

Proteins and sites reported downstream:
1. Mapt: Ser510 [Sparser; PMID 8744404]

Upstream protein: A6JFL8